Malonyl-CoA biosynthesis in Pontixanthobacter luteolus

Class: Lipid metabolism. Proteins placed by automatic annotation (unreviewed entries).

Sub-pathway: malonyl-CoA from acetyl-CoA
Step 1 of 1: biotin carboxylase (EC 6.3.4.14). Genes: accC (GRI43_06110, A0A6I4V121)
  N(6)-biotinyl-L-lysyl-[protein] + hydrogencarbonate + ATP = N(6)-carboxybiotinyl-L-lysyl-[protein] + ADP + phosphate + H(+) [RHEA:13501]
Step 1 of 1: acetyl-CoA carboxytransferase (EC 2.1.3.15). Genes: accD (GRI43_02970, A0A6I4UZX2), accA (GRI43_05430, A0A6I4V1W3)
  N(6)-carboxybiotinyl-L-lysyl-[protein] + acetyl-CoA = N(6)-biotinyl-L-lysyl-[protein] + malonyl-CoA [RHEA:54728]
